Folate metabolism in Succiniclasticum ruminis DSM 11005
Subsystem of AGORA2 Succiniclasticum ruminis DSM 11005, a genome-scale metabolic model of Succiniclasticum ruminis DSM 11005, version 2.01. It holds 20 reactions and 14 genes.

1. alkaline phosphatase (Dihydroneopterin) (AKP1), EC 3.1.3.1
   7,8-dihydroneopterin 3-triphosphate(4-) + 3 H2O -> Dihydroneopterin + 2 H+ + 3 phosphate  (cytosol)
   Genes: BLQ46_RS06055 or BLQ46_RS06060
   MetaNetX MNXR603

2. Meso-diaminopimelate D-dehydrogenase (DAPMDH), EC 1.4.1.16
   meso-2,6-Diaminoheptanedioate + H2O + NADP+ <-> H+ + L-2-Amino-6-oxopimelate + NADPH + Ammonium  (cytosol)
   Genes: BLQ46_RS05370
   MetaNetX MNXR93769

3. dihydropteroate synthase (DHPS), EC 2.5.1.15
   2-Amino-4-hydroxy-6-hydroxymethyl-7,8-dihydropteridine + 4-Aminobenzoate -> Dihydropteroate + H2O  (cytosol)
   Genes: BLQ46_RS09835
   MetaNetX MNXR1587

4. dihydrofolate synthase (DHFS), EC 6.3.2.12
   ATP + Dihydropteroate + L-glutamate -> ADP + 7,8-Dihydrofolate + H+ + phosphate  (cytosol)
   Genes: BLQ46_RS03370 and BLQ46_RS03370
   MetaNetX MNXR32670

5. Formiminotetrahydrofolate Cyclodeaminase (Ec 4.3.1.4) (FORTHFC), EC 3.2.1.18
   5-Formiminotetrahydrofolate + 2 H+ <-> 5,10-Methenyltetrahydrofolate + Ammonium  (cytosol)
   Genes: BLQ46_RS01625 or BLQ46_RS02830
   MetaNetX MNXR82885

6. Methenyltetrahydrofolate Cyclohydrolase (MTHFC), EC 3.5.4.9
   H2O + 5,10-Methenyltetrahydrofolate <-> 10-Formyltetrahydrofolate + H+  (cytosol)
   Genes: BLQ46_RS00310 or (BLQ46_RS00315 and BLQ46_RS00315)
   Rhea 23703; KEGG R01655; MetaNetX MNXR101748

7. Folylpolyglutamate Synthetase (10Fthf) (FPGS7), EC 6.3.2.17
   10-Formyltetrahydrofolate + ATP + 4 L-glutamate -> 10-formyltetrahydrofolate-[Glu](5) + ADP + 3 H2O + H+ + phosphate  (cytosol)
   Genes: BLQ46_RS03370 and BLQ46_RS03370
   MetaNetX MNXR81305

8. Methylenetetrahydrofolate Dehydrogenase (NADP) (MTHFD), EC 1.5.1.5
   5,10-Methylenetetrahydrofolate + NADP+ <-> 5,10-Methenyltetrahydrofolate + NADPH  (cytosol)
   Genes: BLQ46_RS00315 and BLQ46_RS00315
   Rhea 22815; KEGG R01220; MetaNetX MNXR101749

9. 5-Formethyltetrahydrofolate Cyclo-Ligase (FTHFCL), EC 6.3.3.2
   5-formyltetrahydrofolate(2-) + ATP -> ADP + 5,10-Methenyltetrahydrofolate + phosphate  (cytosol)
   Genes: BLQ46_RS10380
   Rhea 10491; KEGG R02301; MetaNetX MNXR99668

10. Glutamate formiminotransferase (EC 2.1.2.5) @ Glutamate formyltransferase (GLUFORT)
   5-Formiminotetrahydrofolate + L-glutamate <-> N-Formimidoyl-L-glutamate + H+ + 5,6,7,8-Tetrahydrofolate  (cytosol)
   Genes: BLQ46_RS02835
   MetaNetX MNXR32839

11. tetrahydrofolate NAD oxidoreductase (FOLR3), EC 1.5.1.3
   2 NAD+ + 5,6,7,8-Tetrahydrofolate <-> Folate + H+ + 2 NADH  (cytosol)
   MetaNetX MNXR14706

12. TetrahydrofolateL-glutamate gamma-ligase (ADP-forming) (FPGS_tm), EC 6.3.2.17
   ATP + L-glutamate + 5,6,7,8-Tetrahydrofolate -> ADP + H+ + phosphate + Tetrahydrofolyl-[Glu](2)  (cytosol)
   Genes: BLQ46_RS03370 and BLQ46_RS03370
   MetaNetX MNXR82872

13. Formate-Tetrahydrofolate Ligase (FTHFL), EC 6.3.2.17
   ATP + Formate + 5,6,7,8-Tetrahydrofolate -> 10-Formyltetrahydrofolate + ADP + phosphate  (cytosol)
   Genes: BLQ46_RS00310
   MetaNetX MNXR2319

14. 2-amino-4-hydroxy-6-hydroxymethyldihydropteridine diphosphokinase (HPPK), EC 2.7.6.3
   2-Amino-4-hydroxy-6-hydroxymethyl-7,8-dihydropteridine + ATP -> 2-Amino-4-hydroxy-6-hydroxymethyl-7,8-dihydropteridine diphosphate + AMP + H+  (cytosol)
   Genes: BLQ46_RS09830
   MetaNetX MNXR55638

15. dihydropteroate synthase (FOLD3), EC 2.5.1.15
   2-Amino-4-hydroxy-6-hydroxymethyl-7,8-dihydropteridine diphosphate + 4-Aminobenzoate -> Dihydropteroate + Diphosphate  (cytosol)
   Genes: BLQ46_RS09835
   MetaNetX MNXR69004

16. methylenetetrahydrofolate reductase NADPH2 (METFR), EC 1.5.1.20
   5-Methyltetrahydrofolate + NADP+ <-> 2 H+ + 5,10-Methylenetetrahydrofolate + NADPH  (cytosol)
   Genes: BLQ46_RS01845
   MetaNetX MNXR3645

17. GTP 7, 8-8, 9-Dihydrolase (r0120), EC 3.5.4.16
   GTP + H2O -> Formamidopyrimidine nucleoside triphosphate  (cytosol)
   Genes: BLQ46_RS09840
   MetaNetX MNXR2834

18. Formamidopyrimidine Nucleoside Triphosphate 7, 8-8, 9-Dihydrolase (r0775), EC 3.5.4.16
   Formamidopyrimidine nucleoside triphosphate + H2O -> 2,5-Diaminopyrimidine nucleoside triphosphate + Formate + H+  (cytosol)
   Genes: BLQ46_RS09840
   MetaNetX MNXR85297

19. GTP 7, 8-8, 9-Dihydrolase (r0777), EC 3.5.4.16
   2,5-Diaminopyrimidine nucleoside triphosphate -> 2,5-Diamino-6-(5-triphosphoryl-3,4-trihydroxy-2-oxopentyl)- amino-4-oxopyrimidine  (cytosol)
   Genes: BLQ46_RS09840
   MetaNetX MNXR74388

20. 2-Amino-4-Hydroxy-6- (Erythro-1, 2, 3-Trihydroxypropyl) Dihydropteridine Triphosphate 7, 8-8, 9-Dihydrolase (r0708), EC 3.5.4.16
   7,8-dihydroneopterin 3-triphosphate(4-) + H2O -> 2,5-Diamino-6-(5-triphosphoryl-3,4-trihydroxy-2-oxopentyl)- amino-4-oxopyrimidine  (cytosol)
   Genes: BLQ46_RS09840
   MetaNetX MNXR74304